One subsystem of EMBL GEMs Hyphomonas neptunium ATCC 15444, a genome-scale metabolic model of Hyphomonas neptunium ATCC 15444: 12 reactions and 10 genes.
The model file names no subsystems; reactions are grouped by the subsystem or pathway that their identifiers have in BiGG, VMH, KEGG or MetaCyc, so a group may be only a fragment of its pathway.

- Sedoheptulose 1,7-bisphosphate ⇌ Dihydroxyacetone phosphate + D-Erythrose 4-phosphate in the cytosol. Sedoheptulose 1,7-bisphosphate D-glyceraldehyde-3-phosphate-lyase (EC 4.1.2.13), encoded by WP_011648152.1.
- Glyceraldehyde 3-phosphate + Sedoheptulose 7-phosphate ⇌ D-Erythrose 4-phosphate + D-Fructose 6-phosphate in the cytosol. Transaldolase (EC 2.2.1.2), encoded by WP_011648204.1.
- D-Erythrose 4-phosphate + D-Xylulose 5-phosphate ⇌ D-Fructose 6-phosphate + Glyceraldehyde 3-phosphate in the cytosol. Transketolase (EC 2.2.1.1), encoded by WP_083759117.1.
- Alpha-D-Ribose 5-phosphate + D-Xylulose 5-phosphate ⇌ Glyceraldehyde 3-phosphate + Sedoheptulose 7-phosphate in the cytosol. Transketolase (EC 2.2.1.1), encoded by WP_083759117.1.
- D-Glucose 6-phosphate + Nicotinamide adenine dinucleotide phosphate ⇌ 6-phospho-D-glucono-1,5-lactone + H+ + Nicotinamide adenine dinucleotide phosphate - reduced in the cytosol. Glucose 6-phosphate dehydrogenase (EC 1.1.1.49), encoded by WP_011646742.1.
- 6-phospho-D-glucono-1,5-lactone + H2O → 6-Phospho-D-gluconate + H+ in the cytosol. 6-phosphogluconolactonase (EC 3.1.1.31), encoded by WP_011646743.1.
- 6-Phospho-D-gluconate → 2-Dehydro-3-deoxy-D-gluconate 6-phosphate + H2O in the cytosol. 6-phosphogluconate dehydratase (EC 4.2.1.12), encoded by WP_011646744.1.
- 2-Dehydro-3-deoxy-D-gluconate 6-phosphate → Glyceraldehyde 3-phosphate + Pyruvate in the cytosol. 2-dehydro-3-deoxy-phosphogluconate aldolase (EC 4.1.2.55), encoded by WP_011646205.1.
- D-Glucose 6-phosphate ⇌ Beta D glucose 6 phosphate in the cytosol. Glucose 6 phosphate isomerase (EC 5.3.1.9), encoded by WP_011646738.1.
- Nicotinamide adenine dinucleotide phosphate + Beta D glucose 6 phosphate → 6-phospho-D-glucono-1,5-lactone + H+ + Nicotinamide adenine dinucleotide phosphate - reduced in the cytosol. Beta-D-Glucose-6-phosphate NADP+ 1-oxoreductase (EC 1.1.1.49), encoded by WP_011646742.1.
- Alpha-D-Ribose 5-phosphate ⇌ D-Ribulose 5-phosphate in the cytosol. Ribose-5-phosphate isomerase (EC 5.3.1.6), encoded by WP_011645734.1.
- D-Ribulose 5-phosphate ⇌ D-Xylulose 5-phosphate in the cytosol. Ribulose 5-phosphate 3-epimerase (EC 5.1.3.1), encoded by WP_011648338.1.

Subsystem: Pentose phosphate pathway